LPS core biosynthesis in Desulfuromusa kysingii

Class: Bacterial outer membrane biogenesis. Proteins placed by automatic annotation (unreviewed entries).

Member: D-glycero-beta-D-manno-heptose-7-phosphate kinase (EC 2.7.1.167); D-glycero-beta-D-manno-heptose 1-phosphate adenylyltransferase (EC 2.7.7.70). Genes: hldE (SAMN05660420_02719, A0A1H4CXC6)
  D-glycero-beta-D-manno-heptose 7-phosphate + ATP = D-glycero-beta-D-manno-heptose 1,7-bisphosphate + ADP + H(+) [RHEA:27473]
  D-glycero-beta-D-manno-heptose 1-phosphate + ATP + H(+) = ADP-D-glycero-beta-D-manno-heptose + diphosphate [RHEA:27465]
Member: lipid IVA 3-deoxy-D-manno-octulosonic acid transferase (EC 2.4.99.12). Genes: SAMN05660420_01219 (A0A1H3YFL0)
  lipid IVA (E. coli) + CMP-3-deoxy-beta-D-manno-octulosonate = alpha-Kdo-(2->6)-lipid IVA (E. coli) + CMP + H(+) [RHEA:28066]
